# Cytoskeleton organisation > microfilament network > actin polymerisation > SCAR/WAVE ARP2/3-activating complex > component BRK1

Organism: Musa acuminata
Source: MapMan bin assignment (PLAZA 5.0)

Genes assigned to this bin (2):
- Ma04_g11820
- Ma09_g24270

Identifier: 20.2.2.2.3
Parent bin: Cytoskeleton organisation > microfilament network > actin polymerisation > SCAR/WAVE ARP2/3-activating complex
